Histidine biosynthesis in Allofrancisella guangzhouensis 08HL01032

Genome GCF_000815225.1 (Gammaproteobacteria); 1 of 11 orthologous groups present.

- PrsA, Phosphoribosylpyrophosphate synthetase (COG0462; EC 2.7.6.1): SD28_RS05740 (WP_039124971.1, 322 aa)
Not found in this genome: HisG (COG0040), HisI2 (COG0140), HisI1 (COG0139), HisA (COG0106), HisF (COG0107), HisH (COG0118), HisB2 (COG0131), HisB1/GmhB (COG0241), HIS2 (COG1387), HisD (COG0141)
